Vancomycin resistance - Ruegeria conchae
KEGG pathway rcon01502
Organism: Ruegeria conchae (Prokaryotes > Bacteria > Alphaproteobacteria > Ruegeria)
Genes are placed on KEGG's reference pathway by orthology. The organism may not use every step.
Class: Human Diseases > Drug resistance: antimicrobial

## Genes
  K3740_05330: D-alanine--D-alanine ligase [K01921; EC 6.3.2.4]
  alr (K3740_09570): alanine racemase [K01775; EC 5.1.1.1]
  K3740_05265: UDP-N-acetylmuramoyl-tripeptide--D-alanyl-D-alanine ligase [K01929; EC 6.3.2.10]
  mraY (K3740_05270): phospho-N-acetylmuramoyl-pentapeptide-transferase [K01000; EC 2.7.8.13]
  K3740_05300: UDP-N-acetylglucosamine--N-acetylmuramyl-(pentapeptide) pyrophosphoryl-undecaprenol N-acetylglucosamine transferase [K02563; EC 2.4.1.227]
